Pyridoxine 5'-phosphate biosynthesis in Nitrospirillum amazonense

Class: Cofactor biosynthesis. Proteins placed by automatic annotation (unreviewed entries).

Sub-pathway: pyridoxine 5'-phosphate from D-erythrose 4-phosphate
Step 4 of 5: 4-hydroxythreonine-4-phosphate dehydrogenase (EC 1.1.1.262). Genes: pdxA (FBZ88_13322, A0A560EXM8), pdxA (FBZ90_10496, A0A560HDD5)
  4-(phosphooxy)-L-threonine + NAD(+) = 3-amino-2-oxopropyl phosphate + CO2 + NADH [RHEA:32275]
Step 5 of 5: pyridoxine 5'-phosphate synthase (EC 2.6.99.2). Genes: pdxJ (FBZ88_102425, A0A560GAL6), pdxJ (FBZ90_103410, A0A560HDP2)
  3-amino-2-oxopropyl phosphate + 1-deoxy-D-xylulose 5-phosphate = pyridoxine 5'-phosphate + phosphate + 2 H2O + H(+) [RHEA:15265]
